RNA biosynthesis > RNA polymerase II-dependent transcription > transcription co-activation > MEDIATOR complex > other components > component MED25
Capsicum annuum, MapMan bin assignment (PLAZA 5.0)

Identifier: 15.3.4.4.5.1
Parent bin: RNA biosynthesis > RNA polymerase II-dependent transcription > transcription co-activation > MEDIATOR complex > other components

Genes assigned to this bin (3):
- CAN.G674.44
- CAN.G2.30
- CAN.G2.31
